A KEGG organism pathway
Organism: Seonamhaeicola sp. S2-3 (Prokaryotes > Bacteria > Bacteroidota > Seonamhaeicola)
Genes are placed on KEGG's reference pathway by orthology. The organism may not use every step.

[Reaction sequence 1]
1. 3-Phospho-D-glycerate => 3-Phosphonooxypyruvate. 3-Phospho-D-glycerate + NAD+ <=> 3-Phosphonooxypyruvate + NADH + H+ (R01513, EC 1.1.1.95). Catalysed by D-3-phosphoglycerate dehydrogenase / 2-oxoglutarate reductase: BWZ22_00420, BWZ22_05925.
2. 3-Phosphonooxypyruvate => O-Phospho-L-serine. O-Phospho-L-serine + 2-Oxoglutarate <=> 3-Phosphonooxypyruvate + L-Glutamate (R04173, EC 2.6.1.52). Catalysed by phosphoserine aminotransferase: BWZ22_00415.
3. O-Phospho-L-serine => L-Serine. O-Phospho-L-serine + H2O <=> L-Serine + Orthophosphate (R00582, EC 3.1.3.3). Catalysed by phosphoserine phosphatase: BWZ22_15770.

[Reaction sequence 2 (genes listed for only part of it)]
1. Formaldehyde => Glycerone. Reaction R01440. No gene is listed for this step.
2. Glycerone => Glycerone phosphate. Reaction R01011. No gene is listed for this step.
3. Glycerone phosphate <=> D-Fructose 1,6-bisphosphate. D-Fructose 1,6-bisphosphate <=> Glycerone phosphate + D-Glyceraldehyde 3-phosphate (R01068, EC 4.1.2.13). Catalysed by fructose-bisphosphate aldolase, class II: BWZ22_11905.
4. D-Fructose 1,6-bisphosphate => D-Fructose 6-phosphate. D-Fructose 1,6-bisphosphate + H2O <=> D-Fructose 6-phosphate + Orthophosphate (R00762, EC 3.1.3.11). Catalysed by fructose-1,6-bisphosphatase I: BWZ22_05870.

[Further reactions]
  Glycine => L-Serine. 5,10-Methylenetetrahydrofolate + Glycine + H2O <=> Tetrahydrofolate + L-Serine (R00945, EC 2.1.2.1). Catalysed by glycine hydroxymethyltransferase: glyA (BWZ22_13675).
  Hydroxypyruvate => D-Glycerate. D-Glycerate + NAD+ <=> Hydroxypyruvate + NADH + H+ (R01388, EC 1.1.1.29). Catalysed by glycerate dehydrogenase: BWZ22_12340.
  2-Phospho-D-glycerate <=> Phosphoenolpyruvate. 2-Phospho-D-glycerate <=> Phosphoenolpyruvate + H2O (R00658, EC 4.2.1.11). Catalysed by enolase 1/2/3: BWZ22_03445.
  Oxaloacetate => (S)-Malate. (S)-Malate + NAD+ <=> Oxaloacetate + NADH + H+ (R00342, EC 1.1.1.37). Catalysed by malate dehydrogenase: BWZ22_04410.
  Acetate <=> Acetyl phosphate. ATP + Acetate <=> ADP + Acetyl phosphate (R00315, EC 2.7.2.1). Catalysed by acetate kinase: BWZ22_09490.
  Acetyl phosphate <=> Acetyl-CoA. Acetyl-CoA + Orthophosphate <=> CoA + Acetyl phosphate (R00230, EC 2.3.1.8). Catalysed by phosphate acetyltransferase: BWZ22_09495.
  Acetate <=> Acetyl-CoA. ATP + Acetate + CoA <=> AMP + Diphosphate + Acetyl-CoA (R00235, EC 6.2.1.1). Catalysed by acetyl-CoA synthetase: BWZ22_00975.
  (2R)-3-Sulfolactate => 3-Sulfopyruvate. (2R)-3-Sulfolactate + NAD+ <=> 3-Sulfopyruvate + NADH + H+ (R07136, EC 1.1.1.37). Catalysed by malate dehydrogenase: BWZ22_04410.
  D-Fructose 6-phosphate => D-Fructose 1,6-bisphosphate. ATP + D-Fructose 6-phosphate <=> ADP + D-Fructose 1,6-bisphosphate (R00756, EC 2.7.1.11). Catalysed by 6-phosphofructokinase 1: BWZ22_15850.
  L-Serine => 5,10-Methylenetetrahydromethanopterin. L-Serine + 5,6,7,8-Tetrahydromethanopterin <=> 5,10-Methylenetetrahydromethanopterin + Glycine + H2O (R09099, EC 2.1.2.1). Catalysed by glycine hydroxymethyltransferase: glyA.
  2-Phospho-D-glycerate <=> 3-Phospho-D-glycerate (R01518, EC 5.4.2.12). Catalysed by 2,3-bisphosphoglycerate-independent phosphoglycerate mutase: BWZ22_16340.

Name of this pathway: Methane metabolism - Seonamhaeicola sp. S2-3
KEGG pathway seon00680
Class: Metabolism > Energy metabolism

[Modules complete in this genome]
  Serine biosynthesis, glycerate-3P => serine (M00020)
